Cationic antimicrobial peptide (CAMP) resistance - Xanthomonas hydrangeae
KEGG pathway xhd01503
Organism: Xanthomonas hydrangeae (Prokaryotes > Bacteria > other Gammaproteobacteria > Xanthomonas)
Genes are placed on KEGG's reference pathway by orthology. The organism may not use every step.
Class: Human Diseases > Drug resistance: antimicrobial

Cationic antimicrobial peptides (CAMPs) play an important role in host defense against microbial infection and are key components of the innate immune response. These are found among all classes of life ranging from prokaryotes to humans. In addition to the natural peptides, thousands of synthetic variants have been produced. CAMPs weaken the integrity of the bacterial inner and outer membranes and subsequently kill bacterial cells. On the other hand, bacteria have developed a number of mechanisms against CAMPs. These resistance mechanisms include decreased affinity to CAMPs by substitution of anionic cell surface constituents with cationic molecules; biosynthesis and crosslinking of cell envelope components; external trapping mechanisms that bind or neutralize the CAMPs by direct secretion of proteins, or the release of CAMPs binding molecules from the host cell surface; membrane efflux pumps; and production of peptidases.

## Interactions and regulation (reference wiring, genes placed by orthology)
- C18G peptide activates sasA_12.
- sasA_12 activates phoP_2.
- bepF_1 group (bepF_1, mexA, mdtE, mdtA_2, mdtA_3, LMG31886_21930 [acrA]) binds bepE group (bepE, mexB_2, ttgB, mdtB_1, czcA_3).
- The complex of bepF_1 group + bepE group binds tolC.
- lpxA activates KDO2-lipid A.

## Genes
- sasA_12 (LMG31886_41360): Adaptive-response sensory-kinase SasA [K07637; EC 2.7.13.3]
- phoP_2 (LMG31886_41370): Virulence transcriptional regulatory protein PhoP [K07660]
- eptA (LMG31886_31170): Phosphoethanolamine transferase EptA [K03760; EC 2.7.8.43]
- LMG31886_18650: hypothetical protein [K01448; EC 3.5.1.28]
- amiC (LMG31886_25280): N-acetylmuramoyl-L-alanine amidase AmiC [K01448; EC 3.5.1.28]
- degQ_1 (LMG31886_30050): Periplasmic pH-dependent serine endoprotease DegQ [K04771; EC 3.4.21.107]
- LMG31886_08430: hypothetical protein [K03673; EC 1.8.4.15]
- dsbA (LMG31886_08440): Thiol:disulfide interchange protein DsbA [K03673; EC 1.8.4.15]
- bepF_1 (LMG31886_10570): Efflux pump periplasmic linker BepF [K03585]
- mexA (LMG31886_14990): Multidrug resistance protein MexA [K03585]
- mdtE (LMG31886_17910): Multidrug resistance protein MdtE [K03585]
- mdtA_2 (LMG31886_20200): Multidrug resistance protein MdtA [K03585]
- mdtA_3 (LMG31886_21650): Multidrug resistance protein MdtA [K03585]
- LMG31886_21930: hypothetical protein [K03585]
- bepE (LMG31886_10580): Efflux pump membrane transporter BepE [K18138]
- mexB_2 (LMG31886_15000): Multidrug resistance protein MexB [K18138]
- ttgB (LMG31886_17900): putative efflux pump membrane transporter TtgB [K18138]
- mdtB_1 (LMG31886_20210): Multidrug resistance protein MdtB [K18138]
- czcA_3 (LMG31886_21940): Cobalt-zinc-cadmium resistance protein CzcA [K18138]
- tolC (LMG31886_09070): Outer membrane protein TolC [K12340]
- lpxA (LMG31886_29030): Acyl-[acyl-carrier-protein]--UDP-N-acetylglucosamine O-acyltransferase [K00677; EC 2.3.1.129]
- mprF (LMG31886_29460): Phosphatidylglycerol lysyltransferase [K14205; EC 2.3.2.3]
